Pathway: Human immunodeficiency virus 1 infection - Balaenoptera musculus (blue whale)
KEGG pathway bmus05170
Organism: Balaenoptera musculus (blue whale) (Eukaryotes > Animals > Mammals > Artiodactyla)
The steps and any description are KEGG's general ones. This genome's genes are matched to them by orthology.
Class: Human Diseases > Infectious disease: viral

Interactions and regulation (reference wiring, genes placed by orthology)
* Key: -> activation, -| inhibition, => induced expression, =| repressed expression, --- binding, -+- dissociation, ..> indirect effect, -/- lost interaction, ... state change.
* BTRC group (BTRC, FBXW11, SKP1, CUL1, RBX1, 118881395 [SKP1], 118899610 [SKP1], 118900952 [CUL1], 118888805 [RBX1]) -| CD4 (ubiquitination)
* CXCR4 -> GNAI3 group (GNAI3, GNAI1, GNAI2, GNAO1); GNAQ/GNA11; GNB1 group (GNB1, GNB2, GNB3, GNB4, GNB5, GNG2, GNG3, GNG4, GNG5, GNG7, GNG8, GNG10, GNG11, GNG12, GNG13, GNGT1, GNGT2, 118884238 [GNG5], 118888757 [GNG5], 118888965 [GNG5], 118895497 [GNG5], 118885332 [GNG10])
* CXCR4 -> TNF (indirect effect)
* GNAI3 group -> PIK3CD group (PIK3CD, PIK3CA, PIK3CB, PIK3R1, PIK3R2, 118901944 [PIK3R1_2_3])
* PIK3CD group -> PTK2; HRAS group (HRAS, KRAS, NRAS, 118892044 [HRAS])
* PIK3CD group -> Phosphatidylinositol-3,4,5-trisphosphate
* Phosphatidylinositol-3,4,5-trisphosphate -> AKT2/AKT1/AKT3
* AKT2/AKT1/AKT3 -| BAD (phosphorylation)
* AKT2/AKT1/AKT3 -> MTOR; NFKB1/RELA (indirect effect)
* MTOR -> RPS6KB1/RPS6KB2 (phosphorylation)
* NFKB1/RELA -> FOS/JUN (indirect effect)
* PTK2 -> PTK2B
* PTK2B --- PXN; CRK/CRKL
* HRAS group -> RAF1
* RAF1 -> MAP2K1/MAP2K2 (phosphorylation)
* MAP2K1/MAP2K2 -> MAPK3/MAPK1 (phosphorylation)
* GNAQ/GNA11 -> PLCG1/PLCG2
* PLCG1/PLCG2 -> D-myo-Inositol 1,4,5-trisphosphate; Diacylglycerol
* Diacylglycerol -> PRKCA/PRKCB/PRKCG (indirect effect)
* D-myo-Inositol 1,4,5-trisphosphate -> ITPR1/ITPR2/ITPR3
* TNF -> TNFRSF1B
* TNFRSF1B -| BCL2L1 (indirect effect)
* GNB1 group -> RAC1/RAC2/118904177 [RAC1]
* RAC1/RAC2/118904177 [RAC1] -> PAK2 group (PAK2, PAK3, PAK4, PAK5, PAK6, 118898862 [PAK1])
* PAK2 group -> LIMK1/118906797 [LIMK2]
* LIMK1/118906797 [LIMK2] -> CFL2 group (CFL2, CFL1, 118898179 [CFL], 118899504 [CFL])
* 118903740 [CCR5] -> GNAI3 group; GNAQ/GNA11; GNB1 group
* 118903740 [CCR5] -> TNF (indirect effect)
* Calcium cation -> CALML6 group (CALML6, CALM3, CALM1, CALML4, CALML5, CALM2, 118883503 [CALM], 118886337 [CALM]); PRKCA/PRKCB/PRKCG
* CALML6 group --- PPP3CB group (PPP3CB, PPP3CA, PPP3CC, PPP3R2, PPP3R1)
* PPP3CB group -> NFATC1 group (NFATC1, NFATC2, NFATC3, NFATC4) (dephosphorylation)
* TLR2 -> MYD88
* MYD88 -> the complex of IRAK1 + IRAK4
* the complex of IRAK1 + IRAK4 -> TRAF6
* TRAF6 -> the complex of MAP3K7 + TAB1 + TAB2
* the complex of MAP3K7 + TAB1 + TAB2 -> CHUK/IKBKB/IKBKG
* the complex of MAP3K7 + TAB1 + TAB2 -> MAPK3/MAPK1; MAPK11 group (MAPK11, MAPK12, MAPK13, MAPK14); MAPK8/MAPK9/MAPK10 (indirect effect)
* MAPK11 group -> FOS/JUN
* FOS/JUN => TNF
* TLR4 -> MYD88
* NFKB1/RELA => 118896746 [IFNA] group (118896746 [IFNA], 118896908 [IFNA], 118896929 [IFNA], 118896943 [IFNA], 118897134 [IFNA]); IFNB1; TNF
* CGAS -> Cyclic GMP-AMP
* Cyclic GMP-AMP -> STING1
* STING1 -> TBK1
* TBK1 -> IRF3 (phosphorylation)
* IRF3 => 118896746 [IFNA] group; IFNB1; SAMHD1; BST2
* TNF -> TNFRSF1A
* TNFRSF1A -> the complex of RIPK1 + TRADD + TRAF5; the complex of FADD + TRADD
* the complex of FADD + TRADD -> CASP8
* CASP8 -> CASP3/118889206 [CASP3]; BID
* BID -> BAX; BAK1
* BAK1 -> 118890770 [CYC] group (118890770 [CYC], 118892887 [CYC], 118894311 [CYC], 118898515 [CYC], 118901102 [CYC], 118902432 [CYC], 118903341 [CYC])
* 118890770 [CYC] group -> CASP9
* CASP9 -> CASP3/118889206 [CASP3]
* BAX -> 118890770 [CYC] group
* the complex of RIPK1 + TRADD + TRAF5 + TRAF2 -> CHUK/IKBKB/IKBKG; MAP2K3/MAP2K6; MAP2K7
* MAP2K7 -> MAPK8/MAPK9/MAPK10 (phosphorylation)
* MAPK8/MAPK9/MAPK10 -> FOS/JUN
* MAP2K3/MAP2K6 -> MAPK11 group (phosphorylation)
* FASLG -> FAS
* FAS -> the complex of FADD + TRADD
* BAD -| BCL2
* BCL2 -| BAX; BAK1
* the complex of CUL4A/CUL4B/118901579 [CUL4] + DDB1 + DCAF1 -> ATM/ATR (indirect effect)
* ATM/ATR -> CHEK1 (phosphorylation)
* CHEK1 -> WEE1/WEE2 (phosphorylation)
* CHEK1 -| CDC25C (phosphorylation)
* CDC25C -> CDK1 (dephosphorylation)
* WEE1/WEE2 -| CDK1 (phosphorylation)
* CD3E group (CD3E, CD3G, CD3D, CD247) -| FASLG (indirect effect)
* the complex of TAP1/TAP2 + TAPBP --- the complex of PDIA3 + CALR/118883801 [CALR]/118897193 [CALR]
* the complex of PDIA3 + CALR/118883801 [CALR]/118897193 [CALR] --- 118892390 [MHC1] group (118892390 [MHC1], 118903642 [MHC1], 118903643 [MHC1], 118903649 [MHC1], 118903671 [MHC1])
* 118892390 [MHC1] group --- 118889777 [B2M]/118889778 [B2M]
* 118892390 [MHC1] group ... 118892390 [MHC1] group
* 118892390 [MHC1] group --- AP1B1 group (AP1B1, AP1G1, AP1G2, AP1M1, AP1M2, AP1S1, AP1S2, AP1S3)

Genes
* PIK3CD (118892181): phosphatidylinositol 4,5-bisphosphate 3-kinase catalytic subunit delta isoform isoform X1 [K00922; EC 2.7.1.153]
* PIK3CA (118894592): LOW QUALITY PROTEIN: phosphatidylinositol 4,5-bisphosphate 3-kinase catalytic subunit alpha isoform [K00922; EC 2.7.1.153]
* PIK3CB (118894671): phosphatidylinositol 4,5-bisphosphate 3-kinase catalytic subunit beta isoform isoform X1 [K00922; EC 2.7.1.153]
* PLCG1 (118881019): 1-phosphatidylinositol 4,5-bisphosphate phosphodiesterase gamma-1 isoform X1 [K01116; EC 3.1.4.11]
* CDK1 (118883049): cyclin-dependent kinase 1 isoform X1 [K02087; EC 2.7.11.22, 2.7.11.23]
* BAD (118899830): bcl2-associated agonist of cell death [K02158]
* BAX (118884925): apoptosis regulator BAX isoform X1 [K02159]
* BCL2 (118880049): apoptosis regulator Bcl-2 isoform X1 [K02161]
* 118883503: calmodulin-1-like [K02183]
* CALML6 (118884881): calmodulin-like protein 6 isoform X1 [K02183]
* CALM3 (118885208): calmodulin-3 [K02183]
* 118886337: calmodulin-alpha-like [K02183]
* CALM1 (118889669): calmodulin-1 [K02183]
* CALML4 (118889785): calmodulin-like protein 4 isoform X1 [K02183]
* CALML5 (118890671): calmodulin-like protein 5 [K02183]
* CALM2 (118905963): calmodulin-2 [K02183]
* CASP3 (118887867): caspase-3 [K02187; EC 3.4.22.56]
* 118889206: caspase-3-like isoform X1 [K02187; EC 3.4.22.56]
* CHEK1 (118900280): serine/threonine-protein kinase Chk1 isoform X1 [K02216; EC 2.7.11.1]
* FADD (118899681): FAS-associated death domain protein isoform X1 [K02373]
* NFKB1 (118895446): LOW QUALITY PROTEIN: nuclear factor NF-kappa-B p105 subunit [K02580]
* PIK3R1 (118891709): phosphatidylinositol 3-kinase regulatory subunit alpha isoform X1 [K02649]
* PIK3R2 (118892996): phosphatidylinositol 3-kinase regulatory subunit beta isoform X1 [K02649]
* 118901944: phosphatidylinositol 3-kinase regulatory subunit gamma [K02649]
* PRKCA (118886504): protein kinase C alpha type isoform X1 [K02677; EC 2.7.11.13]
* 118892044: GTPase HRas-like [K02833]
* HRAS (118899209): GTPase HRas isoform X1 [K02833]
* RIPK1 (118903372): receptor-interacting serine/threonine-protein kinase 1 [K02861; EC 2.7.11.1]
* 118881395: S-phase kinase-associated protein 1-like [K03094]
* SKP1 (118892103): S-phase kinase-associated protein 1 [K03094]
* 118899610: S-phase kinase-associated protein 1-like [K03094]
* TNF (118903810): tumor necrosis factor [K03156]
* TNFRSF1A (118901803): tumor necrosis factor receptor superfamily member 1A isoform X1 [K03158]
* TRADD (118885950): tumor necrosis factor receptor type 1-associated DEATH domain protein isoform X1 [K03171]
* TRAF2 (118896967): TNF receptor-associated factor 2 isoform X1 [K03173; EC 2.3.2.27]
* TRAF6 (118899213): TNF receptor-associated factor 6 isoform X1 [K03175; EC 2.3.2.27]
* CUL1 (118900747): cullin-1 [K03347]
* 118900952: cullin-1-like [K03347]
* BTRC (118882761): F-box/WD repeat-containing protein 1A isoform X1 [K03362]
* FBXW11 (118892058): F-box/WD repeat-containing protein 11 isoform X1 [K03362]
* 118888805: E3 ubiquitin-protein ligase RBX1-like [K03868; EC 2.3.2.32]
* RBX1 (118902305): E3 ubiquitin-protein ligase RBX1 [K03868; EC 2.3.2.32]
* ELOC (118883386): elongin-C isoform X1 [K03872]
* 118890613: elongin-C-like [K03872]
* 118880701: elongin-B-like [K03873]
* ELOB (118881244): elongin-B [K03873]
* 118881610: elongin-B-like [K03873]
* 118903740: C-C chemokine receptor type 5 [K04180]
* CXCR4 (118898081): C-X-C chemokine receptor type 4 [K04189]
* GNG12 (118899574): LOW QUALITY PROTEIN: guanine nucleotide-binding protein G(I)/G(S)/G(O) subunit gamma-12 [K04347]
* PPP3CB (118882783): LOW QUALITY PROTEIN: serine/threonine-protein phosphatase 2B catalytic subunit beta isoform [K04348; EC 3.1.3.16]
* PPP3CA (118895249): serine/threonine-protein phosphatase 2B catalytic subunit alpha isoform isoform X1 [K04348; EC 3.1.3.16]
* PPP3CC (118897105): serine/threonine-protein phosphatase 2B catalytic subunit gamma isoform isoform X1 [K04348; EC 3.1.3.16]
* RAF1 (118904127): RAF proto-oncogene serine/threonine-protein kinase isoform X1 [K04366; EC 2.7.11.1]
* MAP2K1 (118891063): dual specificity mitogen-activated protein kinase kinase 1 [K04368; EC 2.7.12.2]
* MAP2K2 (118892655): dual specificity mitogen-activated protein kinase kinase 2 isoform X1 [K04369; EC 2.7.12.2]
* MAPK3 (118880663): mitogen-activated protein kinase 3 isoform X1 [K04371; EC 2.7.11.24]
* MAPK1 (118906690): mitogen-activated protein kinase 1 [K04371; EC 2.7.11.24]
* FOS (118890999): proto-oncogene protein c-fos [K04379]
* FASLG (118906923): tumor necrosis factor ligand superfamily member 6 [K04389]
* FAS (118882330): tumor necrosis factor receptor superfamily member 6 isoform X1 [K04390]
* RAC1 (118881721): ras-related C3 botulinum toxin substrate 1 isoform X1 [K04392]
* 118904177: ras-related C3 botulinum toxin substrate 1-like [K04392]
* CASP8 (118897732): caspase-8 isoform X1 [K04398; EC 3.4.22.61]
* CASP9 (118881129): caspase-9 isoform X1 [K04399; EC 3.4.22.62]
* TAB1 (118901691): TGF-beta-activated kinase 1 and MAP3K7-binding protein 1 isoform X1 [K04403]
* TAB2 (118905110): TGF-beta-activated kinase 1 and MAP3K7-binding protein 2 [K04404]
* 118898862: serine/threonine-protein kinase PAK 1 isoform X1 [K04409; EC 2.7.11.1]
* PAK2 (118894228): serine/threonine-protein kinase PAK 2 [K04410; EC 2.7.11.1]
* MAP3K7 (118905068): mitogen-activated protein kinase kinase kinase 7 isoform X1 [K04427; EC 2.7.11.25]
* MAP2K7 (118892192): dual specificity mitogen-activated protein kinase kinase 7 isoform X1 [K04431; EC 2.7.12.2]
* MAP2K3 (118886770): dual specificity mitogen-activated protein kinase kinase 3 isoform X1 [K04432; EC 2.7.12.2]
* MAP2K6 (118886696): dual specificity mitogen-activated protein kinase kinase 6 isoform X1 [K04433; EC 2.7.12.2]
* CRK (118886751): adapter molecule crk isoform X1 [K04438]
* CRKL (118906942): crk-like protein [K04438]
* MAPK8 (118883114): mitogen-activated protein kinase 8 isoform X1 [K04440; EC 2.7.11.24]
* MAPK9 (118893249): LOW QUALITY PROTEIN: mitogen-activated protein kinase 9 [K04440; EC 2.7.11.24]
* MAPK10 (118896118): mitogen-activated protein kinase 10 isoform X1 [K04440; EC 2.7.11.24]
* MAPK11 (118901762): mitogen-activated protein kinase 11 isoform X1 [K04441; EC 2.7.11.24]
* MAPK12 (118901763): mitogen-activated protein kinase 12 isoform X1 [K04441; EC 2.7.11.24]
* MAPK13 (118904356): mitogen-activated protein kinase 13 isoform X1 [K04441; EC 2.7.11.24]
* MAPK14 (118904357): mitogen-activated protein kinase 14 isoform X1 [K04441; EC 2.7.11.24]
* NFATC1 (118879837): nuclear factor of activated T-cells, cytoplasmic 1 [K04446]
* JUN (118901549): transcription factor AP-1 [K04448]
* AKT2 (118884787): RAC-beta serine/threonine-protein kinase isoform X1 [K04456; EC 2.7.11.1]
* AKT1 (118890216): RAC-alpha serine/threonine-protein kinase isoform X1 [K04456; EC 2.7.11.1]
* AKT3 (118900614): RAC-gamma serine/threonine-protein kinase isoform X1 [K04456; EC 2.7.11.1]
* CHUK (118883002): inhibitor of nuclear factor kappa-B kinase subunit alpha isoform X1 [K04467; EC 2.7.11.10]
* GNAO1 (118885050): guanine nucleotide-binding protein G(o) subunit alpha isoform X1 [K04534]
* GNB1 (118884491): guanine nucleotide-binding protein G(I)/G(S)/G(T) subunit beta-1 isoform X1 [K04536]
* GNB2 (118880696): guanine nucleotide-binding protein G(I)/G(S)/G(T) subunit beta-2 [K04537]
* GNB4 (118894680): guanine nucleotide-binding protein subunit beta-4 [K04538]
* GNB5 (118890489): guanine nucleotide-binding protein subunit beta-5 isoform X1 [K04539]
* GNG3 (118899063): guanine nucleotide-binding protein G(I)/G(S)/G(O) subunit gamma-3 [K04540]
* GNG4 (118882268): guanine nucleotide-binding protein G(I)/G(S)/G(O) subunit gamma-4 [K04541]
* 118884238: guanine nucleotide-binding protein G(I)/G(S)/G(O) subunit gamma-5-like [K04542]
* 118888757: guanine nucleotide-binding protein G(I)/G(S)/G(O) subunit gamma-5 [K04542]
* 118888965: guanine nucleotide-binding protein G(I)/G(S)/G(O) subunit gamma-5-like [K04542]
* 118895497: guanine nucleotide-binding protein G(I)/G(S)/G(O) subunit gamma-5 [K04542]
* GNG5 (118896479): guanine nucleotide-binding protein G(I)/G(S)/G(O) subunit gamma-5 [K04542]
* GNG7 (118893026): guanine nucleotide-binding protein G(I)/G(S)/G(O) subunit gamma-7 [K04543]
* GNG8 (118885528): guanine nucleotide-binding protein G(I)/G(S)/G(O) subunit gamma-8 isoform X1 [K04544]
* 118885332: guanine nucleotide-binding protein G(I)/G(S)/G(O) subunit gamma-10-like [K04545]
* GNG10 (118897329): guanine nucleotide-binding protein G(I)/G(S)/G(O) subunit gamma-10 [K04545]
* GNG11 (118901346): guanine nucleotide-binding protein G(I)/G(S)/G(O) subunit gamma-11 [K04546]
* GNG13 (118880808): guanine nucleotide-binding protein G(I)/G(S)/G(O) subunit gamma-13 [K04547]
* GNGT1 (118900994): guanine nucleotide-binding protein G(T) subunit gamma-T1 [K04548]
* GNGT2 (118887202): guanine nucleotide-binding protein G(I)/G(S)/G(O) subunit gamma-T2 [K04549]
* BCL2L1 (118881358): Bcl-2-like 1 (apoptosis regulator Bcl-X) [K04570]
* GNAI3 (118891009): guanine nucleotide-binding protein G(i) subunit alpha [K04630]
* GNAI1 (118900592): guanine nucleotide-binding protein G(i) subunit alpha-1 [K04630]
* GNAI2 (118903884): guanine nucleotide-binding protein G(i) subunit alpha-2 [K04630]
* GNAQ (118897318): guanine nucleotide-binding protein G(q) subunit alpha [K04634]
* GNA11 (118892955): guanine nucleotide-binding protein subunit alpha-11 [K04635]
* RPS6KB1 (118886231): ribosomal protein S6 kinase beta-1 isoform X1 [K04688; EC 2.7.11.1]
* RPS6KB2 (118898758): ribosomal protein S6 kinase beta-2 isoform X1 [K04688; EC 2.7.11.1]
* BID (118901996): BH3-interacting domain death agonist isoform X1 [K04726]
* ATM (118899407): serine-protein kinase ATM isoform X1 [K04728; EC 2.7.11.1]
* MYD88 (118904029): myeloid differentiation primary response protein MyD88 isoform X1 [K04729]
* IRAK1 (118888703): interleukin-1 receptor-associated kinase 1 isoform X1 [K04730; EC 2.7.11.1]
* IRAK4 (118902731): interleukin-1 receptor-associated kinase 4 isoform X1 [K04733; EC 2.7.11.1]
* NFKBIA (118891010): NF-kappa-B inhibitor alpha [K04734]
* RELA (118899660): transcription factor p65 isoform X1 [K04735]
* ITPR1 (118903530): inositol 1,4,5-triphosphate receptor type 1 [K04958]
* ITPR2 (118901583): inositol 1,4,5-triphosphate receptor type 2 [K04959]
* ITPR3 (118903133): inositol 1,4,5-triphosphate receptor type 3 [K04960]
* TNFRSF1B (118905750): tumor necrosis factor receptor superfamily member 1B isoform X1 [K05141]
* TBK1 (118902324): serine/threonine-protein kinase TBK1 [K05410; EC 2.7.11.10]
* IRF3 (118884995): interferon regulatory factor 3 isoform X1 [K05411]
* 118896746: interferon alpha-1-like [K05414]
* 118896908: interferon alpha-1-like [K05414]
* 118896929: interferon alpha-1-like [K05414]
* 118896943: interferon alpha-1-like [K05414]
* 118897134: interferon alpha-1-like [K05414]
* IFNB1 (118897323): interferon beta [K05415]
* TAP1 (118904086): antigen peptide transporter 1 isoform X1 [K05653; EC 7.4.2.14]
* TAP2 (118904059): antigen peptide transporter 2 [K05654; EC 7.4.2.14]
* PTK2 (118883713): focal adhesion kinase 1 isoform X1 [K05725; EC 2.7.10.2]
* PAK3 (118888461): serine/threonine-protein kinase PAK 3 [K05733; EC 2.7.11.1]
* PAK4 (118885734): LOW QUALITY PROTEIN: serine/threonine-protein kinase PAK 4 [K05734; EC 2.7.11.1]
* PAK6 (118891000): LOW QUALITY PROTEIN: serine/threonine-protein kinase PAK 6 [K05735; EC 2.7.11.1]
* PAK5 (118880538): serine/threonine-protein kinase PAK 5 [K05736; EC 2.7.11.1]
* LIMK1 (118881988): LIM domain kinase 1 isoform X1 [K05743; EC 2.7.11.1]
* 118906797: LIM domain kinase 2 isoform X1 [K05744; EC 2.7.11.1]
* PXN (118906833): paxillin isoform X1 [K05760]
* CFL2 (118890731): cofilin-2 [K05765]
* 118898179: cofilin-1-like [K05765]
* 118899504: LOW QUALITY PROTEIN: cofilin-2-like [K05765]
* CFL1 (118899910): cofilin-1 [K05765]
* PLCG2 (118885802): LOW QUALITY PROTEIN: 1-phosphatidylinositol 4,5-bisphosphate phosphodiesterase gamma-2 [K05859; EC 3.1.4.11]
* CDC25C (118892864): M-phase inducer phosphatase 3 [K05867; EC 3.1.3.48]
* CCNB1 (118891743): G2/mitotic-specific cyclin-B1 [K05868]
* 118894457: G2/mitotic-specific cyclin-B1 [K05868]
* PTK2B (118896881): protein-tyrosine kinase 2-beta isoform X1 [K05871; EC 2.7.10.2]
* PPP3R2 (118897503): serine/threonine-protein phosphatase 2B regulatory subunit [K06268]
* PPP3R1 (118906451): serine/threonine-protein phosphatase 2B regulatory subunit [K06268]
* CD3D (118899710): T-cell surface glycoprotein CD3 delta chain [K06450]
* CD3E (118899674): T-cell surface glycoprotein CD3 epsilon chain [K06451]
* CD3G (118899779): T-cell surface glycoprotein CD3 gamma chain [K06452]
* CD247 (118900086): T-cell surface glycoprotein CD3 zeta chain [K06453]
* CD4 (118901712): T-cell surface glycoprotein CD4 [K06454]
* WEE1 (118899122): wee1-like protein kinase [K06632; EC 2.7.11.1]
* WEE2 (118900876): wee1-like protein kinase 2 isoform X1 [K06632; EC 2.7.11.1]
* ATR (118894986): serine/threonine-protein kinase ATR isoform X1 [K06640; EC 2.7.11.1]
* BST2 (118892885): bone marrow stromal cell antigen 2 [K06731]
* 118892390: H-2 class I histocompatibility antigen, Q10 alpha chain-like isoform X1 [K06751]
* 118903642: BOLA class I histocompatibility antigen, alpha chain BL3-7-like isoform X1 [K06751]
* 118903643: LOW QUALITY PROTEIN: BOLA class I histocompatibility antigen, alpha chain BL3-7-like [K06751]
* 118903649: BOLA class I histocompatibility antigen, alpha chain BL3-7-like [K06751]
* 118903671: BOLA class I histocompatibility antigen, alpha chain BL3-7-like isoform X1 [K06751]
* MTOR (118889583): LOW QUALITY PROTEIN: serine/threonine-protein kinase mTOR [K07203; EC 2.7.11.1]
* IKBKB (118887797): inhibitor of nuclear factor kappa-B kinase subunit beta isoform X1 [K07209; EC 2.7.11.10]
* IKBKG (118889045): NF-kappa-B essential modulator isoform X1 [K07210]
* GNB3 (118901681): guanine nucleotide-binding protein G(I)/G(S)/G(T) subunit beta-3 isoform X1 [K07825]
* GNG2 (118891229): guanine nucleotide-binding protein G(I)/G(S)/G(O) subunit gamma-2 [K07826]
* KRAS (118901791): GTPase KRas isoform X1 [K07827]
* NRAS (118893681): GTPase NRas [K07828]
* RAC2 (118902105): Ras-related C3 botulinum toxin substrate 2 [K07860]
* 118889777: beta-2-microglobulin-like [K08055]
* 118889778: beta-2-microglobulin isoform X1 [K08055]
* PDIA3 (118889704): protein disulfide-isomerase A3 [K08056; EC 5.3.4.1]
* 118883801: LOW QUALITY PROTEIN: calreticulin-like [K08057]
* CALR (118892014): calreticulin [K08057]
* 118897193: LOW QUALITY PROTEIN: calreticulin-like [K08057]
* TAPBP (118903269): tapasin [K08058]
* 118890770: cytochrome c-like [K08738]
* 118892887: cytochrome c [K08738]
* 118894311: cytochrome c-like [K08738]
* 118898515: cytochrome c 2 [K08738]
* 118901102: cytochrome c [K08738]
* 118902432: cytochrome c-like [K08738]
* 118903341: cytochrome c-like [K08738]
* TRAF5 (118879828): TNF receptor-associated factor 5 isoform X1 [K09849]
* TLR2 (118896009): toll-like receptor 2 [K10159]
* TLR4 (118897312): toll-like receptor 4 isoform X1 [K10160]
* CUL4A (118884227): cullin-4A isoform X1 [K10609]
* CUL4B (118889020): cullin-4B isoform X1 [K10609]
* 118901579: LOW QUALITY PROTEIN: cullin-4A-like [K10609]
* DDB1 (118900060): DNA damage-binding protein 1 [K10610]
* 118894166: RING-box protein 2 [K10611]
* RNF7 (118894791): RING-box protein 2 isoform X1 [K10611]
* CUL5 (118899267): cullin-5 [K10612]
* DCAF1 (118904391): DDB1- and CUL4-associated factor 1 isoform X1 [K11789; EC 2.7.11.1]
* AP1G1 (118884794): AP-1 complex subunit gamma-1 [K12391]
* AP1G2 (118889636): AP-1 complex subunit gamma-1 [K12391]
* AP1B1 (118879848): AP-1 complex subunit beta-1 [K12392]
* AP1M1 (118892365): AP-1 complex subunit mu [K12393]
* AP1M2 (118893414): AP-1 complex subunit mu [K12393]
* AP1S1 (118880702): AP-1 complex subunit sigma 1/2 [K12394]
* AP1S2 (118888739): AP-1 complex subunit sigma 1/2 [K12394]
* AP1S3 (118898565): AP-1 complex subunit sigma-3 [K12395]
* STING1 (118892150): stimulator of interferon genes protein [K12654]
* BAK1 (118904117): bcl-2 homologous antagonist/killer [K14021]
* NFATC2 (118881826): nuclear factor of activated T-cells, cytoplasmic 2 [K17332]
* NFATC3 (118885672): nuclear factor of activated T-cells, cytoplasmic 3 [K17333]
* NFATC4 (118890885): nuclear factor of activated T-cells, cytoplasmic 4 [K17334]
* CGAS (118905482): cyclic GMP-AMP synthase isoform X1 [K17834; EC 2.7.7.86]
* PRKCB (118881786): protein kinase C beta type isoform X1 [K19662; EC 2.7.11.13]
* PRKCG (118884764): protein kinase C gamma type [K19663; EC 2.7.11.13]
* CCNB2 (118890364): G2/mitotic-specific cyclin-B2 [K21770]
* SAMHD1 (118880797): deoxynucleoside triphosphate triphosphohydrolase SAMHD1 isoform X1 [K22544; EC 3.1.5.-]
* TAPBPL (118901887): tapasin-related protein [K28445]
